Organism: Arabidopsis thaliana
Source: MapMan bin assignment (PLAZA 5.0)

N-linked (57):
AT2G39630, AT3G57220, AT2G01720, LEW3, XYLT, DGL1, FUT12, STT3B, PSL4, AT5G58784, ALG12, AT1G78800, cPT5, MNS2, FUT11, AT5G07630, MNS1, ALG10, DAD2, AT1G72590, GMII, GCS1, HEXO2, ATDAD1, AT1G16570,
DPMS1, RSW3, FUT13, cPT6, DPMS2, ALG3, AT1G61790, AT5G02502, CGL1, AT1G76400, LEW1, AT2G05320, DPMS3, AT1G24320, cPT4, AT3G45040, HAP6, AT2G16530, AT4G18230, HEXO3, AT4G16710, AT3G09455, AT5G38460, GPT, STT3A,
AT1G11560, HEXO1, AT3G12587, AT2G44660, GALT1, CPT, EBS3

O-linked (17):
AT1G27120, AT1G74800, AT2G25260, AT2G25300, AT3G05320, AT4G21060, AT4G32120, AT5G13500, AT5G25265, AT5G53340, AT5G62620, RRA1, RRA2, RRA3, SEC, SPY, XEG113

MapMan bin: Protein modification > glycosylation
Identifier: 18.1
Parent bin: Protein modification
Child terms with annotated genes: Protein modification > glycosylation > N-linked glycosylation (57); Protein modification > glycosylation > O-linked glycosylation (17)
